D-glycero-D-manno-heptose 7-phosphate biosynthesis in Collimonas fungivorans Ter331

Class: Carbohydrate biosynthesis. Proteins placed by automatic annotation (unreviewed entries).

Sub-pathway: D-glycero-alpha-D-manno-heptose 7-phosphate and D-glycero-beta-D-manno-heptose 7-phosphate from sedoheptulose 7-phosphate
Step 1 of 1: D-sedoheptulose-7-phosphate isomerase (EC 5.3.1.28). Genes: lpcA (CFU_4174, G0AFI8)
  2 D-sedoheptulose 7-phosphate = D-glycero-alpha-D-manno-heptose 7-phosphate + D-glycero-beta-D-manno-heptose 7-phosphate [RHEA:27489]
